Protein sumoylation in Chrysemys picta bellii

Class: Protein modification. Proteins placed by automatic annotation (unreviewed entries).

Other members. Genes: UBA2 (A0A8C3F597), PIAS3 (A0A8C3FJZ1), PIAS4 (A0A8C3FVK0), PIAS2 (A0A8C3IN77), PIAS1 (A0A8C3IPG3), NSMCE2 (A0A8C3PB07)
